Pectin degradation in Olivibacter domesticus

Class: Glycan metabolism. Proteins placed by automatic annotation (unreviewed entries).

Sub-pathway: 2-dehydro-3-deoxy-D-gluconate from pectin
Step 1 of 5: pectinesterase (EC 3.1.1.11). Genes: SAMN05661044_02553 (A0A1H7QDJ2), SAMN05661044_02549 (A0A1H7QF06)
  [(1->4)-alpha-D-galacturonosyl methyl ester](n) + n H2O = [(1->4)-alpha-D-galacturonosyl](n) + n methanol + n H(+) [RHEA:22380]
Step 4 of 5: 5-dehydro-4-deoxy-D-glucuronate isomerase (EC 5.3.1.17). Genes: kduI (SAMN05661044_03521, A0A1H7TGJ5)
  5-dehydro-4-deoxy-D-glucuronate = 3-deoxy-D-glycero-2,5-hexodiulosonate [RHEA:23896]
